Biotin metabolism - Kitasatospora dryopteridis KL5
KEGG pathway kdr00780
Organism: Kitasatospora dryopteridis KL5 (Prokaryotes > Bacteria > Actinomycetota > Kitasatosporales)
Derived from the reference map by orthology, which does not show that the pathway is active here.
Only part of this genome's gene assignments is listed here.
Class: Metabolism > Metabolism of cofactors and vitamins

Biotin (vitamin H or vitamin B7) is the essential cofactor of biotin-dependent carboxylases, such as pyruvate carboxylase and acetyl-CoA carboxylase. Mammals cannot synthesize biotin, while in bacteria, fungi, and plants it is synthesized from pimelate thioester through different pathways. In E. coli and many organisms, pimelate thioester is derived from malonyl-ACP. The pathway starts with the methylation to malonyl-ACP methyl ester, followed by the fatty acid chain elongation cycle to form pimeloyl-ACP methyl ester, which is then demethylated to form pimeloyl-ACP. Pimeloyl-ACP is converted to biotin through the final four steps in the biotin bicyclic ring assembly, which are conserved among biotin-producing organisms. In B. subtilis, biotin is derived from pimeloyl-ACP formed by oxidative cleavage of long-chain acyl-ACPs. Some bacteria synthesize biotin from pimeloyl-CoA derived from pimelate. Biotin is covalently attached to biotin-dependent carboxylase by biotin protein ligase, also known as holocarboxylase synthase in mammals, to form an active holocarboxylase. After degradation of the biotinylated carboxylase into biocytin, it is further degraded by biotinidase to release free biotin, which is recycled in holocarboxylase synthesis. Biotin is catabolized by beta-oxidation of the valeric acid side chain or oxidation of sulfur in the heterocyclic ring.

Reactions
* Malonyl-[acp] methyl ester => 3-Ketoglutaryl-[acp] methyl ester. Malonyl-[acp] methyl ester + Malonyl-[acyl-carrier protein] <=> 3-Ketoglutaryl-[acp] methyl ester + CO2 + Acyl-carrier protein (R10115, EC 2.3.1.179). Catalysed by 3-oxoacyl-[acyl-carrier-protein] synthase II: fabF (ACQ614_11550).
* Glutaryl-[acp] methyl ester => 3-Ketopimeloyl-[acp] methyl ester. Glutaryl-[acp] methyl ester + Malonyl-[acyl-carrier protein] <=> 3-Ketopimeloyl-[acp] methyl ester + CO2 + Acyl-carrier protein (R10119, EC 2.3.1.179). Catalysed by 3-oxoacyl-[acyl-carrier-protein] synthase II: fabF.
